L-histidine degradation into L-glutamate in Stappia indica

Class: Amino-acid degradation. Proteins placed by automatic annotation (unreviewed entries).

Sub-pathway: N-formimidoyl-L-glutamate from L-histidine
Step 1 of 3: histidine ammonia-lyase (EC 4.3.1.3). Genes: hutH (SAMN05421512_110108, A0A285TGR2)
  L-histidine = trans-urocanate + NH4(+) [RHEA:21232]
Step 2 of 3: urocanate hydratase (EC 4.2.1.49). Genes: hutU (SAMN05421512_110110, A0A285TCF8)
  4-imidazolone-5-propanoate = trans-urocanate + H2O [RHEA:13101]
Step 3 of 3: imidazolonepropionase (EC 3.5.2.7). Genes: hutI (SAMN05421512_110107, A0A285TCP0)
  4-imidazolone-5-propanoate + H2O = N-formimidoyl-L-glutamate [RHEA:23660]
